Organism: Microbacterium sediminis. Proteins placed by automatic annotation (unreviewed entries).

Sub-pathway: thiamine diphosphate from thiamine phosphate
Step 1 of 1: thiamine-phosphate kinase (EC 2.7.4.16). Genes: thiL (A7J15_02680, A0A1B9NFE9)
  thiamine phosphate + ATP = thiamine diphosphate + ADP [RHEA:15913]

Pathway: thiamine diphosphate biosynthesis (cofactor biosynthesis) in Microbacterium sediminis.
